One subsystem of EMBL GEMs Labrenzia alba CECT 7551, a genome-scale metabolic model of Labrenzia alba CECT 7551: 4 reactions and 3 genes.
The model file names no subsystems; reactions are grouped by the subsystem or pathway that their identifiers have in BiGG, VMH, KEGG or MetaCyc, so a group may be only a fragment of its pathway.

1. Adenylate kinase (d form)
   DAMP + DATP ⇌ 2 DADP  (cytosol)
   Genes: WP_055678259.1

2. Adenylate kinase
   CMP + CTP ⇌ 2 CDP  (cytosol)
   Genes: WP_055678259.1

3. Adenylate kinase
   CTP + DCMP ⇌ CDP + DCDP  (cytosol)
   Genes: WP_055678259.1

4. Sulfate adenylyltransferase, EC 2.7.7.4
   ATP + H+ + Sulfate → Adenosine 5'-phosphosulfate + Diphosphate  (cytosol)
   Genes: WP_055678716.1 and WP_055678717.1

Genes: WP_055678259.1, WP_055678716.1, WP_055678717.1

Subsystem: Nucleotides